Cell cycle organisation > DNA replication > elongation > DNA polymerase alpha complex > primase component POLA4
Miscanthus sinensis, MapMan bin assignment (PLAZA 5.0)

Identifier: 13.2.3.1.4
Parent bin: Cell cycle organisation > DNA replication > elongation > DNA polymerase alpha complex

Genes assigned to this bin (5):
Misin01G051300, Misin02G035100, Misin15G184700, Misin16G113600, Misin17G100100
